# GnRH signaling pathway - Dromaius novaehollandiae (emu)
KEGG pathway dne04912
Organism: Dromaius novaehollandiae (emu) (Eukaryotes > Animals > Birds > Palaeognathae)
The steps and any description are KEGG's general ones. This genome's genes are matched to them by orthology.
Class: Organismal Systems > Endocrine system

Interactions and regulation (reference wiring, genes placed by orthology):
  GNRH1 activates 112987920 [GNRHR]/112994411 [GNRHR]/112996301 [GNRHR].
  112987920 [GNRHR]/112994411 [GNRHR]/112996301 [GNRHR] activates GNAS and GNA11/112983244 [GNAQ].
  GNAS activates ADCY1 group (ADCY1, ADCY2, ADCY3, ADCY5, ADCY7, ADCY8, ADCY9).
  ADCY1 group is linked to PRKACB via 3',5'-Cyclic AMP.
  PRKACB activates ATF4 by phosphorylation.
  GNA11/112983244 [GNAQ] activates PLCB4/PLCB1/PLCB2.
  PLCB4/PLCB1/PLCB2 is linked to ITPR1/ITPR2/ITPR3 via D-myo-Inositol 1,4,5-trisphosphate.
  PLCB4/PLCB1/PLCB2 is linked to PRKCA/PRKCB/PRKCD via Diacylglycerol.
  ITPR1/ITPR2/ITPR3 is linked to CALML4/CALM1/CALM2 via Calcium cation.
  CALML4/CALM1/CALM2 activates CAMK2G/CAMK2D/CAMK2A.
  PRKCA/PRKCB/PRKCD acts indirectly on MAP3K1 group (MAP3K1, MAP3K2, MAP3K3, MAP3K4, 112981158 [MAP3K3]), PLA2G4B group (PLA2G4B, PLA2G4F, PLA2G4A, 112980619 [PLA2G4], 112980620 [PLA2G4], 112980621 [PLA2G4], 112980634 [PLA2G4], 112980660 [PLA2G4], 112980709 [PLA2G4], 112980710 [PLA2G4]), PLD1, SRC and PTK2B.
  PRKCA/PRKCB/PRKCD activates RAF1 by phosphorylation.
  MAP3K1 group activates MAP2K3/MAP2K6 by phosphorylation.
  MAP2K3/MAP2K6 activates MAPK13 group (MAPK13, MAPK14, MAPK12, MAPK11) by phosphorylation.
  SRC acts indirectly on CDC42.
  SRC activates EGFR by phosphorylation.
  SRC indirectly activates HRAS/KRAS/NRAS.
  CDC42 acts indirectly on MAP3K1.
  MAP3K1 activates MAP2K4 by phosphorylation.
  MAP2K4 activates MAPK9/MAPK10/MAPK8 by phosphorylation.
  MAPK9/MAPK10/MAPK8 activates JUN by phosphorylation.
  EGFR activates GRB2.
  GRB2 activates SOS1/SOS2.
  SOS1/SOS2 activates HRAS/KRAS/NRAS.
  HRAS/KRAS/NRAS activates RAF1.
  RAF1 activates MAP2K1/MAP2K2 by phosphorylation.
  MAP2K1/MAP2K2 activates MAPK1 by phosphorylation.
  MAPK1 activates EGR1 by phosphorylation.
  MMP2 activates HBEGF.
  HBEGF activates EGFR.

Genes:
  PLD1 (112986428): phospholipase D1 isoform X1 [K01115; EC 3.1.4.4]
  MMP2 (112984295): 72 kDa type IV collagenase [K01398; EC 3.4.24.24]
  CALML4 (112989525): calmodulin-like protein 4 [K02183]
  CALM1 (112990340): LOW QUALITY PROTEIN: calmodulin-1 [K02183]
  CALM2 (112995946): calmodulin-2 [K02183]
  PRKCA (112982493): protein kinase C alpha type [K02677; EC 2.7.11.13]
  HRAS (112987947): GTPase HRas [K02833]
  SOS1 (112989403): son of sevenless homolog 1 [K03099]
  SOS2 (112994122): son of sevenless homolog 2 [K03099]
  112987920: gonadotropin-releasing hormone II receptor-like [K04280]
  112994411: gonadotropin-releasing hormone II receptor-like [K04280]
  112996301: gonadotropin-releasing hormone II receptor-like [K04280]
  PRKACB (112993129): cAMP-dependent protein kinase catalytic subunit beta isoform X1 [K04345; EC 2.7.11.11]
  EGFR (112996092): epidermal growth factor receptor isoform X1 [K04361; EC 2.7.10.1]
  GRB2 (112982520): growth factor receptor-bound protein 2 [K04364]
  RAF1 (112982840): RAF proto-oncogene serine/threonine-protein kinase isoform X1 [K04366; EC 2.7.11.1]
  MAP2K1 (112996257): dual specificity mitogen-activated protein kinase kinase 1 isoform X1 [K04368; EC 2.7.12.2]
  MAP2K2 (112994722): dual specificity mitogen-activated protein kinase kinase 2 [K04369; EC 2.7.12.2]
  MAPK1 (112985606): mitogen-activated protein kinase 1 [K04371; EC 2.7.11.24]
  ATF4 (112984152): cyclic AMP-dependent transcription factor ATF-4 [K04374]
  CDC42 (112988465): cell division control protein 42 homolog isoform X1 [K04393]
  MAP3K1 (112995770): mitogen-activated protein kinase kinase kinase 1 [K04416; EC 2.7.11.25]
  MAP3K2 (112980569): mitogen-activated protein kinase kinase kinase 2 isoform X1 [K04420; EC 2.7.11.25]
  112981158: mitogen-activated protein kinase kinase kinase 3-like isoform X1 [K04421; EC 2.7.11.25]
  MAP3K3 (112982786): mitogen-activated protein kinase kinase kinase 3 isoform X1 [K04421; EC 2.7.11.25]
  MAP3K4 (112988961): mitogen-activated protein kinase kinase kinase 4 isoform X1 [K04428; EC 2.7.11.25]
  MAP2K4 (112995561): dual specificity mitogen-activated protein kinase kinase 4 [K04430; EC 2.7.12.2]
  MAP2K3 (112980388): dual specificity mitogen-activated protein kinase kinase 3 isoform X1 [K04432; EC 2.7.12.2]
  MAP2K6 (112982537): dual specificity mitogen-activated protein kinase kinase 6 [K04433; EC 2.7.12.2]
  MAPK9 (112984234): mitogen-activated protein kinase 9 isoform X1 [K04440; EC 2.7.11.24]
  MAPK10 (112984720): mitogen-activated protein kinase 10 isoform X1 [K04440; EC 2.7.11.24]
  MAPK8 (112989234): mitogen-activated protein kinase 8 isoform X1 [K04440; EC 2.7.11.24]
  MAPK13 (112990255): mitogen-activated protein kinase 13 isoform X1 [K04441; EC 2.7.11.24]
  MAPK14 (112990256): mitogen-activated protein kinase 14 isoform X1 [K04441; EC 2.7.11.24]
  MAPK12 (112990935): mitogen-activated protein kinase 12 isoform X1 [K04441; EC 2.7.11.24]
  MAPK11 (112990942): mitogen-activated protein kinase 11 isoform X1 [K04441; EC 2.7.11.24]
  JUN (112986058): transcription factor AP-1 [K04448]
  CAMK2G (112980209): calcium/calmodulin-dependent protein kinase type II subunit gamma isoform X1 [K04515; EC 2.7.11.17]
  CAMK2D (112986149): calcium/calmodulin-dependent protein kinase type II subunit delta isoform X1 [K04515; EC 2.7.11.17]
  CAMK2A (112996935): calcium/calmodulin-dependent protein kinase type II subunit alpha isoform X1 [K04515; EC 2.7.11.17]
  GNAS (112986167): guanine nucleotide-binding protein G(s) subunit alpha [K04632]
  112983244: guanine nucleotide-binding protein G(q) subunit alpha [K04634]
  GNA11 (112988073): guanine nucleotide-binding protein subunit alpha-11 [K04635]
  CACNA1C (112993380): voltage-dependent calcium channel L type alpha-1C [K04850]
  CACNA1D (112984734): voltage-dependent calcium channel L type alpha-1D [K04851]
  CACNA1S (112983855): voltage-dependent calcium channel L type alpha-1S [K04857]
  ITPR1 (112989449): inositol 1,4,5-trisphosphate receptor type 1 isoform X1 [K04958]
  ITPR2 (112991504): inositol 1,4,5-triphosphate receptor type 2 [K04959]
  ITPR3 (112990188): inositol 1,4,5-trisphosphate receptor type 3 [K04960]
  FSHB (112996566): follitropin subunit beta [K05250]
  GNRH1 (112996737): gonadotropin-releasing hormone [K05252]
  SRC (112979094): proto-oncogene tyrosine-protein kinase Src isoform X1 [K05704; EC 2.7.10.2]
  PLCB4 (112980039): 1-phosphatidylinositol 4,5-bisphosphate phosphodiesterase beta-4 isoform X1 [K05858; EC 3.1.4.11]
  PLCB1 (112980051): 1-phosphatidylinositol 4,5-bisphosphate phosphodiesterase beta-1 isoform X1 [K05858; EC 3.1.4.11]
  PLCB2 (112989515): 1-phosphatidylinositol 4,5-bisphosphate phosphodiesterase beta-2 [K05858; EC 3.1.4.11]
  PTK2B (112993186): protein-tyrosine kinase 2-beta isoform X1 [K05871; EC 2.7.10.2]
  PRKCD (112986206): protein kinase C delta type isoform X1 [K06068; EC 2.7.11.13]
  KRAS (112978891): GTPase KRas isoform X1 [K07827]
  NRAS (112990244): GTPase NRas [K07828]
  ADCY1 (112997517): adenylate cyclase type 1 isoform X1 [K08041; EC 4.6.1.1]
  ADCY2 (112982724): adenylate cyclase type 2 [K08042; EC 4.6.1.1]
  ADCY3 (112984267): LOW QUALITY PROTEIN: adenylate cyclase type 3 [K08043; EC 4.6.1.1]
  ADCY5 (112994245): adenylate cyclase type 5 [K08045; EC 4.6.1.1]
  ADCY7 (112984414): adenylate cyclase type 7 [K08047; EC 4.6.1.1]
  ADCY8 (112991309): adenylate cyclase type 8 isoform X1 [K08048; EC 4.6.1.1]
  ADCY9 (112986919): adenylate cyclase type 9 isoform X1 [K08049; EC 4.6.1.1]
  CGA (112979318): glycoprotein hormones alpha chain [K08522]
  HBEGF (112986312): heparin-binding EGF-like growth factor [K08523]
  EGR1 (112994133): early growth response protein 1 [K09203]
  PLA2G4B (112980614): cytosolic phospholipase A2 beta-like isoform X1 [K16342; EC 3.1.1.4]
  PLA2G4F (112980618): cytosolic phospholipase A2 zeta-like isoform X1 [K16342; EC 3.1.1.4]
  112980619: cytosolic phospholipase A2 epsilon-like [K16342; EC 3.1.1.4]
  112980620: cytosolic phospholipase A2 epsilon-like [K16342; EC 3.1.1.4]
  112980621: cytosolic phospholipase A2 zeta-like isoform X1 [K16342; EC 3.1.1.4]
  112980634: cytosolic phospholipase A2 epsilon-like [K16342; EC 3.1.1.4]
  112980660: cytosolic phospholipase A2 epsilon-like [K16342; EC 3.1.1.4]
  112980709: cytosolic phospholipase A2 epsilon-like [K16342; EC 3.1.1.4]
  112980710: cytosolic phospholipase A2 epsilon-like [K16342; EC 3.1.1.4]
  PLA2G4A (112983750): cytosolic phospholipase A2 [K16342; EC 3.1.1.4]
  PRKCB (112985376): protein kinase C beta type isoform X1 [K19662; EC 2.7.11.13]
